Protein biosynthesis > ribosome biogenesis > small ribosomal subunit (SSU) > SSU processome > pre-40S ribosomal subunit nuclear assembly > MPP10 module > assembly factor (Imp4)
Solanum lycopersicum, MapMan bin assignment (PLAZA 5.0)

Identifier: 17.1.3.2.1.1.2
Parent bin: Protein biosynthesis > ribosome biogenesis > small ribosomal subunit (SSU) > SSU processome > pre-40S ribosomal subunit nuclear assembly > MPP10 module

Genes assigned to this bin (2):
- Solyc11g065980.3
- LOC101261441 (uncharacterized LOC101261441)
